# Epithelial cell signaling in Helicobacter pylori infection - Vulpes vulpes (red fox)
KEGG pathway vvp05120
Organism: Vulpes vulpes (red fox) (Eukaryotes > Animals > Mammals > Carnivora)
Derived from the reference map by orthology, which does not show that the pathway is active here.
Class: Human Diseases > Infectious disease: bacterial

Interactions and regulation (reference wiring, genes placed by orthology):
- F11R group (F11R, JAM2, JAM3, IGSF5) binds TJP1.
- ADAM17 activates HBEGF.
- HBEGF activates EGFR.
- CXCL8 activates 112922479 [CXCR1]/112922564 [CXCR2].
- 112922479 [CXCR1]/112922564 [CXCR2] acts indirectly on ADAM10.
- ADAM10 activates HBEGF.
- CSK inhibits SRC/LYN.
- PAK1 activates MAP3K14.
- PAK1 acts indirectly on MAP2K4 (phosphorylation).
- MAP3K14 activates the complex of CHUK + IKBKG + IKBKB by phosphorylation.
- MAP2K4 activates MAPK9/MAPK8/MAPK10 by phosphorylation.
- MAPK9/MAPK8/MAPK10 activates JUN.
- JUN induces expression of CXCL8.
- CHUK phosphorylates NFKBIA.
- NFKBIA dissociates from NFKB1/RELA.
- NFKB1/RELA induces expression of CCL5 and CXCL8.
- IKBKB phosphorylates NFKBIA.
- MAPK14 group (MAPK14, MAPK13, MAPK12, MAPK11) induces expression of CXCL8.
- PTPRZ1 acts indirectly on GIT1 (phosphorylation).
- NOD1 acts indirectly on NFKB1/RELA.
- ATP6V1H group (ATP6V1H, ATP6V1A, ATP6V0D1, ATP6V0D2, ATP6V1B2, ATP6V1B1, ATP6V1C1, ATP6V1C2, ATP6V1D, ATP6V1E2, ATP6V1E1, ATP6V1F, ATP6V1G2, ATP6V1G1, ATP6V1G3, ATP6V0E2, ATP6V0E1, ATP6V0A4, ATP6V0A1, TCIRG1, ATP6V0A2, ATP6V0C, ATP6V0B, ATP6AP1, 112914591 [ATPeV1G]) is linked to H+ (relation type not given).

Genes:
- PLCG1 (112928123): 1-phosphatidylinositol 4,5-bisphosphate phosphodiesterase gamma-1 isoform X1 [K01116; EC 3.1.4.11]
- ATP6V1H (112929352): V-type proton ATPase subunit H isoform X1 [K02144]
- ATP6V1A (112913438): V-type proton ATPase catalytic subunit A [K02145; EC 7.1.2.2]
- ATP6V0D1 (112929420): V-type proton ATPase subunit d 1 [K02146]
- ATP6V0D2 (112932005): V-type proton ATPase subunit d 2 isoform X1 [K02146]
- ATP6V1B2 (112925545): V-type proton ATPase subunit B, brain isoform [K02147]
- ATP6V1B1 (112934393): V-type proton ATPase subunit B, kidney isoform [K02147]
- ATP6V1C1 (112916989): V-type proton ATPase subunit C 1 [K02148]
- ATP6V1C2 (112927715): V-type proton ATPase subunit C 2 isoform X1 [K02148]
- ATP6V1D (112927183): V-type proton ATPase subunit D [K02149]
- ATP6V1E2 (112915335): V-type proton ATPase subunit E 2 [K02150]
- ATP6V1E1 (112917436): V-type proton ATPase subunit E 1 [K02150]
- ATP6V1F (112928913): V-type proton ATPase subunit F [K02151]
- ATP6V1G2 (112913590): V-type proton ATPase subunit G 2 [K02152]
- 112914591: V-type proton ATPase subunit G 1 [K02152]
- ATP6V1G1 (112922995): V-type proton ATPase subunit G 1 [K02152]
- ATP6V1G3 (112934504): V-type proton ATPase subunit G 3 [K02152]
- ATP6V0E2 (112916234): V-type proton ATPase subunit e 2 [K02153]
- ATP6V0E1 (112926116): V-type proton ATPase subunit e 1 [K02153]
- ATP6V0A4 (112907020): V-type proton ATPase 116 kDa subunit a isoform X1 [K02154]
- ATP6V0A1 (112910758): V-type proton ATPase 116 kDa subunit a isoform X1 [K02154]
- TCIRG1 (112924169): V-type proton ATPase 116 kDa subunit a [K02154]
- ATP6V0A2 (112933819): V-type proton ATPase 116 kDa subunit a [K02154]
- ATP6V0C (112909098): V-type proton ATPase 16 kDa proteolipid subunit [K02155]
- CASP3 (112934766): caspase-3 isoform X1 [K02187; EC 3.4.22.56]
- NFKB1 (112908352): nuclear factor NF-kappa-B p105 subunit isoform X1 [K02580]
- ATP6V0B (112914818): V-type proton ATPase 21 kDa proteolipid subunit [K03661]
- ATP6AP1 (112911469): V-type proton ATPase subunit S1 [K03662]
- 112922479: C-X-C chemokine receptor type 2-like [K04175]
- EGFR (112925820): epidermal growth factor receptor [K04361; EC 2.7.10.1]
- RAC1 (112910012): ras-related C3 botulinum toxin substrate 1 [K04392]
- CDC42 (112929847): cell division control protein 42 homolog isoform X1 [K04393]
- PAK1 (112928622): serine/threonine-protein kinase PAK 1 [K04409; EC 2.7.11.1]
- MAP2K4 (112924907): dual specificity mitogen-activated protein kinase kinase 4 [K04430; EC 2.7.12.2]
- MAPK9 (112911881): mitogen-activated protein kinase 9 isoform X1 [K04440; EC 2.7.11.24]
- MAPK8 (112913098): mitogen-activated protein kinase 8 isoform X1 [K04440; EC 2.7.11.24]
- MAPK10 (112919676): mitogen-activated protein kinase 10 isoform X1 [K04440; EC 2.7.11.24]
- MAPK14 (112913931): mitogen-activated protein kinase 14 isoform X1 [K04441; EC 2.7.11.24]
- MAPK13 (112913932): mitogen-activated protein kinase 13 isoform X1 [K04441; EC 2.7.11.24]
- MAPK12 (112935862): mitogen-activated protein kinase 12 [K04441; EC 2.7.11.24]
- MAPK11 (112935863): mitogen-activated protein kinase 11 [K04441; EC 2.7.11.24]
- JUN (112926091): LOW QUALITY PROTEIN: transcription factor AP-1 [K04448]
- MAP3K14 (112910639): mitogen-activated protein kinase kinase kinase 14 [K04466; EC 2.7.11.25]
- CHUK (112914804): inhibitor of nuclear factor kappa-B kinase subunit alpha isoform X1 [K04467; EC 2.7.11.10]
- NFKBIA (112935347): NF-kappa-B inhibitor alpha [K04734]
- RELA (112924254): transcription factor p65 isoform X1 [K04735]
- 112922564: C-X-C chemokine receptor type 2 [K05050]
- MET (112929871): hepatocyte growth factor receptor isoform X1 [K05099; EC 2.7.10.1]
- TJP1 (112922382): tight junction protein 1 [K05701]
- SRC (112928171): proto-oncogene tyrosine-protein kinase Src isoform X1 [K05704; EC 2.7.10.2]
- CSK (112908847): tyrosine-protein kinase CSK [K05728; EC 2.7.10.4]
- GIT1 (112933070): G protein-coupled receptor kinase interactor 1 [K05737]
- LYN (112929497): tyrosine-protein kinase Lyn isoform X1 [K05854; EC 2.7.10.2]
- 112911890: 1-phosphatidylinositol 4,5-bisphosphate phosphodiesterase gamma-2-like [K05859; EC 3.1.4.11]
- PLCG2 (112912331): 1-phosphatidylinositol 4,5-bisphosphate phosphodiesterase gamma-2 [K05859; EC 3.1.4.11]
- ADAM17 (112927728): disintegrin and metalloproteinase domain-containing protein 17 [K06059; EC 3.4.24.86]
- F11R (112910096): junctional adhesion molecule A [K06089]
- ADAM10 (112920741): disintegrin and metalloproteinase domain-containing protein 10 [K06704; EC 3.4.24.81]
- JAM2 (112917730): junctional adhesion molecule B [K06735]
- JAM3 (112920242): junctional adhesion molecule 3 [K06785]
- IGSF5 (112908024): junctional adhesion molecule 4 [K06786]
- IKBKB (112916156): inhibitor of nuclear factor kappa-B kinase subunit beta isoform X1 [K07209; EC 2.7.11.10]
- IKBKG (112911512): NF-kappa-B essential modulator isoform X1 [K07210]
- 112926139: tyrosine-protein phosphatase non-receptor type 11-like [K07293; EC 3.1.3.48]
- PTPN11 (112935165): tyrosine-protein phosphatase non-receptor type 11 isoform X1 [K07293; EC 3.1.3.48]
- PTPRZ1 (112910611): receptor-type tyrosine-protein phosphatase zeta [K08114; EC 3.1.3.48]
- HBEGF (112907933): heparin-binding EGF-like growth factor [K08523]
- NOD1 (112935391): nucleotide-binding oligomerization domain-containing protein 1 [K08727]
- CXCL8 (112909246): interleukin-8 [K10030]
- CCL5 (112918099): C-C motif chemokine 5 [K12499]
